Other types of O-glycan biosynthesis - Bradyrhizobium arachidis
KEGG pathway barh00514
Organism: Bradyrhizobium arachidis (Prokaryotes > Bacteria > Alphaproteobacteria > Bradyrhizobium)
The steps and any description are KEGG's general ones. This genome's genes are matched to them by orthology.
Class: Metabolism > Glycan biosynthesis and metabolism

## Reactions
* Dolichyl phosphate D-mannose + [Protein]-L-serine <=> Dolichyl phosphate + G13027 (R07620, EC 2.4.1.109). Catalysed by dolichyl-phosphate-mannose-protein mannosyltransferase: WN72_12170.
